Type II secretion/Type IV pili in Arachidicoccus soli KIS59-12

Genome GCF_003600625.1 (Bacteroidota); 1 of 27 orthologous groups present.

- PilF, Type IV pilus assembly pilotin PilF, contains TPR repeats (COG3063): D6B99_RS03130 (WP_119984987.1, 263 aa), D6B99_RS05980 (WP_119986055.1, 943 aa), D6B99_RS17020 (WP_119990645.1, 575 aa)
Not found in this genome: EpsS (COG6003), FimT (COG4970), GspC (COG3031), GspD (COG1450), GspE (COG2804), GspF (COG1459), GspL (COG4972), GspM (COG3166), GspN (COG6001), GspO (COG1989), GspO (COG2165), GspS (COG6002), ComE (COG4796), PulJ (COG4795), PilO (COG3167), FimV (COG3170), PilA (COG4969), PilE (COG4968), PilJ (COG6004), PilT (COG2805), PilV (COG4967), PilW (COG4966), PilX (COG4726), PilY1 (COG3419), PilX2 (COG6006), PilY2 (COG6005)
